# SLC43A3
Organism: Homo sapiens
Evidence: text mining, prediction, high-throughput screens or automatic expansion of pathway diagrams; not curated as such by hand
Identifier: Q8NBI5
Protein name: Equilibrative nucleobase transporter 1

Text-mined or predicted regulation:
- HIF1A (Hypoxia-inducible factor 1-alpha) regulates transcription of SLC43A3 [ARACNe-GTEx, HTRIdb, PAZAR, DoRothEA confidence D; PMID 19828020]
- Transcription factors without a cited paper, each regulates transcription of SLC43A3: CEBPA, CTCF, E2F1, EGR1, ETS1, FOS, GATA2, HNF4A, MITF, STAT1, ZNF263 [PAZAR, DoRothEA confidence D]; E2F4 [ARACNe-GTEx, PAZAR, DoRothEA confidence D]; EP300, FOXA1, FOXA2 [ENCODE-distal]; SMAD5 [ReMap, DoRothEA confidence D]; TAL1 [ENCODE-proximal, PAZAR, DoRothEA confidence D]